Glutamine biosynthesis in Miniphocaeibacter halophilus AMB 01

Genome GCF_016458825.1 (Tissierellia); 2 of 6 orthologous groups present.

- GdhA, Glutamate dehydrogenase (COG0334; EC 1.4.1.2;EC 1.4.1.4): JFY71_RS10745 (WP_243660779.1, 421 aa)
  L-glutamate + NAD(+) + H2O = 2-oxoglutarate + NH4(+) + NADH + H(+); L-glutamate + NADP(+) + H2O = 2-oxoglutarate + NH4(+) + NADPH + H(+)
- GltD, NADPH-dependent glutamate synthase small chain (COG0493; EC 1.4.1.13): JFY71_RS07315 (WP_243660157.1, 1012 aa)
  2 L-glutamate + NADP(+) = L-glutamine + 2-oxoglutarate + NADPH + H(+)
Not found in this genome: GlnA (COG0174), GltB1 (COG0067), GltB2 (COG0069), GltB3 (COG0070)
